L-ascorbate biosynthesis in Gigaspora margarita

Class: Cofactor biosynthesis. Proteins placed by automatic annotation (unreviewed entries).

Other members. Genes: F8M41_024707 (A0A8H3XN89)
